Transport in unclassified Eggerthella (metagenomic species pangenome msp_0940)
Subsystem of Gut microbiome atlas model msp_0940, a genome-scale metabolic model of unclassified Eggerthella (metagenomic species pangenome msp_0940). It holds 145 reactions.
The model file names no subsystems; reactions are grouped by the subsystem or pathway that their identifiers have in BiGG, VMH, KEGG or MetaCyc, so a group may be only a fragment of its pathway.

1. t_Cl
   Cl- [boundary] <-> Cl- [cytosol]

2. t_Sulfate
   Sulfate [boundary] <-> Sulfate [cytosol]

3. t_Cu2+
   Cu2+ [boundary] <-> Cu2+ [cytosol]

4. t_Mg
   Mg [boundary] <-> Mg [cytosol]

5. t_Ca2+
   Ca2+ [boundary] <-> Ca2+ [cytosol]

6. t_NH3
   NH3 [boundary] <-> NH3 [cytosol]

7. t_H2O
   H2O [boundary] <-> H2O [cytosol]

8. t_Biomass
   Biomass [boundary] <-> Biomass [cytosol]

9. t_Butyrate
   Butyrate [boundary] <-> Butyrate [cytosol]

10. t_D-Lactate
   D-Lactate [boundary] <-> D-Lactate [cytosol]

11. t_Formate
   Formate [boundary] <-> Formate [cytosol]

12. t_H2
   H2 [boundary] <-> H2 [cytosol]

13. t_L-Lactate
   L-Lactate [boundary] <-> L-Lactate [cytosol]

14. t_Phosphate
   Phosphate [boundary] <-> Phosphate [cytosol]

15. t_Propionate
   Propionate [boundary] <-> Propionate [cytosol]

16. t_O2
   O2 [boundary] <-> O2 [cytosol]

17. t_D-Glucose
   D-Glucose [boundary] <-> D-Glucose [cytosol]

18. t_CO2
   CO2 [boundary] <-> CO2 [cytosol]

19. t_Acetate
   Acetate [boundary] <-> Acetate [cytosol]

20. t_Succinate
   Succinate [boundary] <-> Succinate [cytosol]

21. t_(S,S)-2,3-Butanediol
   (S,S)-2,3-Butanediol [boundary] <-> (S,S)-2,3-Butanediol [cytosol]

22. t_H2S
   H2S [boundary] <-> H2S [cytosol]

23. t_Fe2
   Fe2+ [boundary] <-> Fe2+ [cytosol]

24. t_fe3
   fe3 [boundary] <-> fe3 [cytosol]

25. t_Acetaldehyde
   Acetaldehyde [boundary] <-> Acetaldehyde [cytosol]

26. t_Adenosine
   Adenosine [boundary] <-> Adenosine [cytosol]

27. t_AMP
   AMP [boundary] <-> AMP [cytosol]

28. t_BIOT
   BIOT [boundary] <-> BIOT [cytosol]

29. t_Choline
   Choline [boundary] <-> Choline [cytosol]

30. t_Cytidine
   Cytidine [boundary] <-> Cytidine [cytosol]

31. t_Cytosine
   Cytosine [boundary] <-> Cytosine [cytosol]

32. t_DAlanine
   D-Alanine [boundary] <-> D-Alanine [cytosol]

33. t_Deoxyadenosine
   Deoxyadenosine [boundary] <-> Deoxyadenosine [cytosol]

34. t_Deoxycytidine
   Deoxycytidine [boundary] <-> Deoxycytidine [cytosol]

35. t_Deoxyguanosine
   Deoxyguanosine [boundary] <-> Deoxyguanosine [cytosol]

36. t_Deoxyinosine
   Deoxyinosine [boundary] <-> Deoxyinosine [cytosol]

37. t_Deoxyuridine
   Deoxyuridine [boundary] <-> Deoxyuridine [cytosol]

38. t_DRibose
   D-Ribose [boundary] <-> D-Ribose [cytosol]

39. t_DSerine
   D-Serine [boundary] <-> D-Serine [cytosol]

40. t_Glycerol
   Glycerol [boundary] <-> Glycerol [cytosol]

41. t_GSH
   GSH [boundary] <-> GSH [cytosol]

42. t_Guanine
   Guanine [boundary] <-> Guanine [cytosol]

43. t_H2S2O3
   H2S2O3 [boundary] <-> H2S2O3 [cytosol]

44. t_Heme
   Heme [boundary] <-> Heme [cytosol]

45. t_Homocysteine
   Homocysteine [boundary] <-> Homocysteine [cytosol]

46. t_HYXN
   HYXN [boundary] <-> HYXN [cytosol]

47. t_Inosine
   Inosine [boundary] <-> Inosine [cytosol]

48. t_LAlanine
   L-Alanine [boundary] <-> L-Alanine [cytosol]

49. t_LArabinose
   L-Arabinose [boundary] <-> L-Arabinose [cytosol]

50. t_LArginine
   L-Arginine [boundary] <-> L-Arginine [cytosol]

51. t_LAsparagine
   L-Asparagine [boundary] <-> L-Asparagine [cytosol]

52. t_LAspartate
   L-Aspartate [boundary] <-> L-Aspartate [cytosol]

53. t_LCysteine
   L-Cysteine [boundary] <-> L-Cysteine [cytosol]

54. t_LGlutamate
   L-Glutamate [boundary] <-> L-Glutamate [cytosol]

55. t_LGlutamine
   L-Glutamine [boundary] <-> L-Glutamine [cytosol]

56. t_LHistidine
   L-Histidine [boundary] <-> L-Histidine [cytosol]

57. t_LInositol
   L-Inositol [boundary] <-> L-Inositol [cytosol]

58. t_LIsoleucine
   L-Isoleucine [boundary] <-> L-Isoleucine [cytosol]

59. t_LLeucine
   L-Leucine [boundary] <-> L-Leucine [cytosol]

60. t_LLysine
   L-Lysine [boundary] <-> L-Lysine [cytosol]

61. t_LMethionine
   L-Methionine [boundary] <-> L-Methionine [cytosol]

62. t_LPhenylalanine
   L-Phenylalanine [boundary] <-> L-Phenylalanine [cytosol]

63. t_LThreonine
   L-Threonine [boundary] <-> L-Threonine [cytosol]

64. t_LTryptophan
   L-Tryptophan [boundary] <-> L-Tryptophan [cytosol]

65. t_LTyrosine
   L-Tyrosine [boundary] <-> L-Tyrosine [cytosol]

66. t_LValine
   L-Valine [boundary] <-> L-Valine [cytosol]

67. t_Niacin
   Niacin [boundary] <-> Niacin [cytosol]

68. t_Ornithine
   Ornithine [boundary] <-> Ornithine [cytosol]

69. t_PPi
   PPi [boundary] <-> PPi [cytosol]

70. t_Pyridoxol
   Pyridoxol [boundary] <-> Pyridoxol [cytosol]

71. t_XAN
   XAN [boundary] <-> XAN [cytosol]

72. t_5Deoxyadenosine
   5'-Deoxyadenosine [boundary] <-> 5'-Deoxyadenosine [cytosol]

73. t_Acetoacetate
   Acetoacetate [boundary] <-> Acetoacetate [cytosol]

74. t_Citrate
   Citrate [boundary] <-> Citrate [cytosol]

75. t_CysGly
   Cys-Gly [boundary] <-> Cys-Gly [cytosol]

76. t_Glycine
   Glycine [boundary] <-> Glycine [cytosol]

77. t_Glycolaldehyde
   Glycolaldehyde [boundary] <-> Glycolaldehyde [cytosol]

78. t_LProline
   L-Proline [boundary] <-> L-Proline [cytosol]

79. t_Methanol
   Methanol [boundary] <-> Methanol [cytosol]

80. t_NAcetylDglucosamine
   N-Acetyl-D-glucosamine [boundary] <-> N-Acetyl-D-glucosamine [cytosol]

81. t_PM
   PM [boundary] <-> PM [cytosol]

82. t_Putrescine
   Putrescine [boundary] <-> Putrescine [cytosol]

83. t_Pyridoxal
   Pyridoxal [boundary] <-> Pyridoxal [cytosol]

84. t_Riboflavin
   Riboflavin [boundary] <-> Riboflavin [cytosol]

85. t_Sorbitol
   Sorbitol [boundary] <-> Sorbitol [cytosol]

86. t_Spermidine
   Spermidine [boundary] <-> Spermidine [cytosol]

87. t_Sucrose
   Sucrose [boundary] <-> Sucrose [cytosol]

88. t_Taurine
   Taurine [boundary] <-> Taurine [cytosol]

89. t_Thiamin
   Thiamin [boundary] <-> Thiamin [cytosol]

90. t_Thyminose
   Thyminose [boundary] <-> Thyminose [cytosol]

91. t_Uracil
   Uracil [boundary] <-> Uracil [cytosol]

92. t_Uridine
   Uridine [boundary] <-> Uridine [cytosol]

93. t_Mn2+
   Mn2+ [boundary] <-> Mn2+ [cytosol]

94. t_Formaldehyde
   Formaldehyde [boundary] <-> Formaldehyde [cytosol]

95. t_Fumarate
   Fumarate [boundary] <-> Fumarate [cytosol]

96. t_Adenine
   Adenine [boundary] <-> Adenine [cytosol]

97. t_Nicotinamide
   Nicotinamide [boundary] <-> Nicotinamide [cytosol]

98. t_4-Hydroxybenzoate
   4-Hydroxybenzoate [boundary] <-> 4-Hydroxybenzoate [cytosol]

99. t_Co2+
   Co2+ [boundary] <-> Co2+ [cytosol]

100. t_D-Glutamate
   D-Glutamate [boundary] <-> D-Glutamate [cytosol]

101. t_Chorismate
   Chorismate [boundary] <-> Chorismate [cytosol]

102. t_Folate
   Folate [boundary] <-> Folate [cytosol]

103. t_N-Acetyl-D-mannosamine
   N-Acetyl-D-mannosamine [boundary] <-> N-Acetyl-D-mannosamine [cytosol]

104. t_Siroheme
   Siroheme [boundary] <-> Siroheme [cytosol]

105. t_Menaquinone 7
   Menaquinone 7 [boundary] <-> Menaquinone 7 [cytosol]

106. NADH dehydrogenase (menaquinone-7 & 4 protons), EC 1.6.5.3
   NADH [cytosol] + 5 H+ [cytosol] + Menaquinone 7 [cytosol] -> NAD [cytosol] + mql7 [cytosol] + 4 H+ [extracellularC]

107. NADH dehydrogenase (Menaquinone 7 & 2 protons)
   NADH [cytosol] + 3 H+ [cytosol] + Menaquinone 7 [cytosol] -> NAD [cytosol] + mql7 [cytosol] + 2 H+ [extracellularC]

108. t_2-Demethylmenaquinone 8
   2-Demethylmenaquinone 8 [boundary] <-> 2-Demethylmenaquinone 8 [cytosol]

109. NADH dehydrogenase (demethylmenaquinone-8 & 3 protons) (periplasm), EC 1.6.5.3
   NADH [cytosol] + 2-Demethylmenaquinone 8 [cytosol] + H+ [extracellularC] -> NAD [cytosol] + 2-Demethylmenaquinol 8 [cytosol]

110. NADH dehydrogenase (demethylmenaquinone-8 & 2.8 protons), EC 1.6.5.3
   NADH [cytosol] + 3.8 H+ [cytosol] + 2-Demethylmenaquinone 8 [cytosol] -> NAD [cytosol] + 2-Demethylmenaquinol 8 [cytosol] + 2.8 H+ [extracellularC]

111. t_Menaquinone 8
   Menaquinone 8 [boundary] <-> Menaquinone 8 [cytosol]

112. NADH dehydrogenase (menaquinone-8 & 3 protons) (periplasm), EC 1.6.5.3
   NADH [cytosol] + 4 H+ [cytosol] + Menaquinone 8 [cytosol] -> NAD [cytosol] + Menaquinol 8 [cytosol] + 3 H+ [extracellularC]

113. NADH dehydrogenase (menaquinone-8 & 2 protons), EC 1.6.5.3
   NADH [cytosol] + 3 H+ [cytosol] + Menaquinone 8 [cytosol] -> NAD [cytosol] + Menaquinol 8 [cytosol] + 2 H+ [extracellularC]

114. t_Ubiquinone-8
   Ubiquinone-8 [boundary] <-> Ubiquinone-8 [cytosol]

115. t_2-Oxobutyrate
   2-Oxobutyrate [boundary] <-> 2-Oxobutyrate [cytosol]

116. t_3MOP
   3MOP [boundary] <-> 3MOP [cytosol]

117. t_ABEE
   ABEE [boundary] <-> ABEE [cytosol]

118. t_Neu5Ac
   Neu5Ac [boundary] <-> Neu5Ac [cytosol]

119. t_Glycerol-3-phosphate
   Glycerol-3-phosphate [boundary] <-> Glycerol-3-phosphate [cytosol]

120. t_H+
   H+ [boundary] <-> H+ [cytosol]

121. t_indol
   indol [boundary] <-> indol [cytosol]

122. t_Nicotinamide ribonucleotide
   Nicotinamide ribonucleotide [boundary] <-> Nicotinamide ribonucleotide [cytosol]

123. t_PAN
   PAN [boundary] <-> PAN [cytosol]

124. t_Pyridoxal phosphate
   Pyridoxal phosphate [boundary] <-> Pyridoxal phosphate [cytosol]

125. t_Zn2+
   Zn2+ [boundary] <-> Zn2+ [cytosol]

126. t_1,2-Diacyl-sn-glycerol dioctadecanoyl
   1,2-Diacyl-sn-glycerol dioctadecanoyl [boundary] <-> 1,2-Diacyl-sn-glycerol dioctadecanoyl [cytosol]

127. t_meso-2,6-Diaminopimelate
   meso-2,6-Diaminopimelate [boundary] <-> meso-2,6-Diaminopimelate [cytosol]

128. t_L-Serine
   L-Serine [boundary] <-> L-Serine [cytosol]

129. t_D-Fructose
   D-Fructose [boundary] <-> D-Fructose [cytosol]

130. t_D-Mannose
   D-Mannose [boundary] <-> D-Mannose [cytosol]

131. t_Oxalate
   Oxalate [boundary] <-> Oxalate [cytosol]

132. t_L-Rhamnose
   L-Rhamnose [boundary] <-> L-Rhamnose [cytosol]

133. t_L-Fucose
   L-Fucose [boundary] <-> L-Fucose [cytosol]

134. t_Arabinan
   Arabinan [boundary] <-> Arabinan [cytosol]

135. t_Starch
   Starch [boundary] <-> Starch [cytosol]

136. t_Amylose
   Amylose [boundary] <-> Amylose [cytosol]

137. t_Isovaleric_acid
   Isovaleric acid [boundary] <-> Isovaleric acid [cytosol]

138. t_H2O2
   H2O2 [boundary] <-> H2O2 [cytosol]

139. NADH dehydrogenase (ubiquinone-8 & 3 protons) (periplasm), EC 1.6.5.3
   NADH [cytosol] + 4 H+ [cytosol] + Ubiquinone-8 [cytosol] -> NAD [cytosol] + Ubiquinol-8 [cytosol] + 3 H+ [extracellularC]

140. NADH:ubiquinone oxidoreductase, EC 1.6.5.3, 1.6.99.3
   QH2 [cytosol] -> Q [cytosol] + 2 H+ [extracellularC]

141. NADH dehydrogenase (ubiquinone-8 & 4 protons), EC 1.6.5.3
   NADH [cytosol] + 5 H+ [cytosol] + Ubiquinone-8 [cytosol] -> NAD [cytosol] + Ubiquinol-8 [cytosol] + 4 H+ [extracellularC]

142. NADH dehydrogenase (methylmenaquinone-7 & 4 protons), EC 1.6.5.3
   NADH [cytosol] + 5 H+ [cytosol] + methylmenaquinone 7 [cytosol] -> NAD [cytosol] + methymenaquinol 7 [cytosol] + 4 H+ [extracellularC]

143. NADH dehydrogenase (ubiquinone-8 & 3.5 protons), EC 1.6.5.3
   NADH [cytosol] + 4.5 H+ [cytosol] + Ubiquinone-8 [cytosol] -> NAD [cytosol] + Ubiquinol-8 [cytosol] + 3.5 H+ [extracellularC]

144. t_Sulfite
   Sulfite [boundary] <-> Sulfite [cytosol]

145. t_Nitrogen
   N2 [boundary] <-> N2 [cytosol]